MapMan bin: Protein homeostasis > autophagy > phagophore expansion > ATG8-phosphatidylethanolamine conjugation system > ubiquitin-fold protein (ATG8)
Species: Chenopodium quinoa
Database: MapMan bin assignment (MapMan store resource 546)
Identifier: 19.3.3.4.1
Parent bin: Protein homeostasis > autophagy > phagophore expansion > ATG8-phosphatidylethanolamine conjugation system

Genes assigned to this bin (8):
- aur62007501-ra
- aur62011733-ra
- aur62012715-ra
- aur62015788-ra
- aur62020428-ra
- aur62021940-ra
- aur62024566-ra
- aur62039955-ra
